D-ribose degradation in Nippostrongylus brasiliensis

Class: Carbohydrate metabolism. Proteins placed by automatic annotation (unreviewed entries).

Sub-pathway: D-ribose 5-phosphate from beta-D-ribopyranose
Step 2 of 2: ribokinase (EC 2.7.1.15). Genes: NBR_LOCUS7750 (A0A0N4XXL9)
  D-ribose + ATP = D-ribose 5-phosphate + ADP + H(+) [RHEA:13697]
